A KEGG organism pathway
Organism: Micromonas commoda (Eukaryotes > Plants > Green algae > Mamiellophyceae)
Projected from a reference pathway through KEGG orthologs, so not all of it need apply to this organism.

[Reaction sequence 1]
1) D-Fructose 6-phosphate => D-Glucosamine 6-phosphate. L-Glutamine + D-Fructose 6-phosphate <=> L-Glutamate + D-Glucosamine 6-phosphate (R00768, EC 2.6.1.16). Catalysed by glutamine---fructose-6-phosphate transaminase (isomerizing): MICPUN_93714.
2) D-Glucosamine 6-phosphate => N-Acetyl-D-glucosamine 6-phosphate. Acetyl-CoA + D-Glucosamine 6-phosphate <=> CoA + N-Acetyl-D-glucosamine 6-phosphate (R02058, EC 2.3.1.4). Catalysed by glucosamine-phosphate N-acetyltransferase: MICPUN_61070.
3) N-Acetyl-D-glucosamine 6-phosphate <=> N-Acetyl-alpha-D-glucosamine 1-phosphate (R08193, EC 5.4.2.3). Catalysed by phosphoacetylglucosamine mutase: MICPUN_104371.
4) N-Acetyl-alpha-D-glucosamine 1-phosphate => UDP-N-acetyl-alpha-D-glucosamine. UTP + N-Acetyl-alpha-D-glucosamine 1-phosphate <=> Diphosphate + UDP-N-acetyl-alpha-D-glucosamine (R00416, EC 2.7.7.23). Catalysed by UDP-N-acetylglucosamine/UDP-N-acetylgalactosamine diphosphorylase: MICPUN_87180.

[Reaction sequence 2]
1) alpha-D-Glucose => alpha-D-Glucose 6-phosphate. ATP + alpha-D-Glucose <=> ADP + alpha-D-Glucose 6-phosphate (R01786, EC 2.7.1.2). Catalysed by glucokinase: MICPUN_81933.
2) alpha-D-Glucose 6-phosphate <=> D-Glucose 1-phosphate. D-Glucose 1-phosphate <=> alpha-D-Glucose 6-phosphate (R00959, EC 5.4.2.2). Catalysed by phosphoglucomutase: PGM (MICPUN_112722).
3) D-Glucose 1-phosphate <=> UDP-glucose. UTP + D-Glucose 1-phosphate <=> Diphosphate + UDP-glucose (R00289, EC 2.7.7.64). Catalysed by UDP-sugar pyrophosphorylase: MICPUN_106965.

[Reaction sequence 3]
1) UDP-glucose => UDP-glucuronate. UDP-glucose + H2O + 2 NAD+ <=> UDP-glucuronate + 2 NADH + 2 H+ (R00286, EC 1.1.1.22). Catalysed by UDPglucose 6-dehydrogenase: MICPUN_91087.
2) UDP-glucuronate => UDP-D-xylose. UDP-glucuronate <=> UDP-D-xylose + CO2 (R01384, EC 4.1.1.35). Catalysed by UDP-glucuronate decarboxylase: MICPUN_109504.
3) UDP-D-xylose <=> UDP-L-arabinose. UDP-L-arabinose <=> UDP-D-xylose (R01473, EC 5.1.3.5). Catalysed by UDP-arabinose 4-epimerase: MICPUN_88410.

[Reaction sequence 4]
1) UDP-glucose <=> UDP-alpha-D-galactose (R00291, EC 5.1.3.2). Catalysed by UDP-glucose 4-epimerase: MICPUN_83230.
2) UDP-alpha-D-galactose <=> UDP-alpha-D-galactofuranose (R00505, EC 5.4.99.9). Catalysed by UDP-galactopyranose mutase: MICPUN_109441, MICPUN_58800.

[Reaction sequence 5 (genes listed for only part of it)]
1) myo-Inositol => D-Glucuronate. Reaction R01184. No gene is listed for this step.
2) D-Glucuronate => D-Glucuronate 1-phosphate. ATP + D-Glucuronate <=> ADP + D-Glucuronate 1-phosphate (R01476, EC 2.7.1.43). Catalysed by glucuronokinase: MICPUN_79463.
3) D-Glucuronate 1-phosphate <=> UDP-glucuronate. UTP + D-Glucuronate 1-phosphate <=> Diphosphate + UDP-glucuronate (R01381, EC 2.7.7.64). Catalysed by UDP-sugar pyrophosphorylase: MICPUN_106965.

[Reaction sequence 6 (genes listed for only part of it)]
1) D-Fructose 6-phosphate <=> D-Mannose 6-phosphate. D-Mannose 6-phosphate <=> D-Fructose 6-phosphate (R00772, EC 5.3.1.8). Catalysed by mannose-6-phosphate isomerase: MICPUN_86735.
2) D-Mannose 6-phosphate <=> D-Mannose 1-phosphate (R01818, EC 5.4.2.8). Catalysed by phosphomannomutase: MICPUN_72061.
3) D-Mannose 1-phosphate <=> GDP-mannose. Reaction R00885. No gene is listed for this step.

[Further reactions]
  N-Acetyl-alpha-D-galactosamine 1-phosphate <=> UDP-N-acetyl-D-galactosamine. UTP + N-Acetyl-alpha-D-galactosamine 1-phosphate <=> Diphosphate + UDP-N-acetyl-D-galactosamine (R10183, EC 2.7.7.83). Catalysed by UDP-N-acetylglucosamine/UDP-N-acetylgalactosamine diphosphorylase: MICPUN_87180.
  N-Acetyl-D-glucosamine => N-Acetyl-D-glucosamine 6-phosphate. ATP + N-Acetyl-D-glucosamine <=> ADP + N-Acetyl-D-glucosamine 6-phosphate (R01201, EC 2.7.1.59). Catalysed by N-acetylglucosamine kinase: MICPUN_57973.
  beta-L-Arabinose 1-phosphate <=> UDP-L-arabinose. UTP + beta-L-Arabinose 1-phosphate <=> Diphosphate + UDP-L-arabinose (R03077, EC 2.7.7.64). Catalysed by UDP-sugar pyrophosphorylase: MICPUN_106965.
  UDP-glucuronate <=> UDP-D-galacturonate (R01385, EC 5.1.3.6). Catalysed by UDP-glucuronate 4-epimerase: MICPUN_84789, MICPUN_85739.
  Chitin => N-Acetyl-D-glucosamine. Chitin + H2O <=> N-Acetyl-D-glucosamine + Chitin (R01206, EC 3.2.1.14). Catalysed by chitinase: MICPUN_104347.
  N-Acetyl-D-mannosamine => N-Acetyl-D-mannosamine 6-phosphate. ATP + N-Acetyl-D-mannosamine <=> ADP + N-Acetyl-D-mannosamine 6-phosphate (R02705, EC 2.7.1.60). Catalysed by bifunctional UDP-N-acetylglucosamine 2-epimerase / N-acetylmannosamine kinase: MICPUN_64942.
  Chitin => Chitobiose. Chitin + H2O <=> Chitobiose + Chitin (R02334, EC 3.2.1.14). Catalysed by chitinase: MICPUN_104347.
  alpha-D-Glucose 6-phosphate <=> beta-D-Fructose 6-phosphate (R02740, EC 5.3.1.9). Catalysed by glucose-6-phosphate isomerase: PGI (MICPUN_104983).
  alpha-D-Glucose 6-phosphate <=> D-Fructose 6-phosphate (R13199, EC 5.3.1.9). Catalysed by glucose-6-phosphate isomerase: PGI.
  D-Glucose 1-phosphate <=> ADP-glucose. ATP + D-Glucose 1-phosphate <=> Diphosphate + ADP-glucose (R00948, EC 2.7.7.27). Catalysed by glucose-1-phosphate adenylyltransferase: ADG2B (MICPUN_113343), ADG1 (MICPUN_60100), ADG2A (MICPUN_78097).
  UDP-glucose => UDP-6-sulfoquinovose. UDP-glucose + Sulfite <=> UDP-6-sulfoquinovose + H2O (R05775, EC 3.13.1.1). Catalysed by UDP-sulfoquinovose synthase: MICPUN_97632.
  UDP-L-arabinose <=> UDP-L-arabinofuranose (R09009, EC 5.4.99.9). Catalysed by UDP-galactopyranose mutase: MICPUN_109441, MICPUN_58800.
  GDP-mannose <=> GDP-L-galactose (R00889, EC 5.1.3.18). Catalysed by GDP-D-mannose 3', 5'-epimerase: MICPUN_80077, MICPUN_92683.
  GDP-mannose <=> GDP-L-gulose (R07672, EC 5.1.3.18). Catalysed by GDP-D-mannose 3', 5'-epimerase: MICPUN_80077, MICPUN_92683.
  alpha-D-Galactose 1-phosphate <=> UDP-alpha-D-galactose. UTP + alpha-D-Galactose 1-phosphate <=> Diphosphate + UDP-alpha-D-galactose (R00502, EC 2.7.7.64). Catalysed by UDP-sugar pyrophosphorylase: MICPUN_106965.
  1-Phospho-alpha-D-galacturonate => D-Galacturonate. ATP + D-Galacturonate <=> ADP + 1-Phospho-alpha-D-galacturonate (R01980, EC 2.7.1.44). Catalysed by galacturonokinase: MICPUN_79406.
  D-Fructose => D-Fructose 6-phosphate. ATP + D-Fructose <=> ADP + D-Fructose 6-phosphate (R00760, EC 2.7.1.4). Catalysed by fructokinase: MICPUN_56468.
  alpha-D-Xylose 1-phosphate <=> UDP-D-xylose. UTP + alpha-D-Xylose 1-phosphate <=> Diphosphate + UDP-D-xylose (R01471, EC 2.7.7.64). Catalysed by UDP-sugar pyrophosphorylase: MICPUN_106965.
  N-Acetyl-D-galactosamine => N-Acetyl-alpha-D-galactosamine 1-phosphate. N-Acetyl-D-galactosamine + ATP <=> N-Acetyl-alpha-D-galactosamine 1-phosphate + ADP (R08967, EC 2.7.1.157). Catalysed by N-acetylgalactosamine kinase: MICPUN_60667.

Name of this pathway: Amino sugar and nucleotide sugar metabolism - Micromonas commoda
KEGG pathway mis00520
Class: Metabolism > Glycan biosynthesis and metabolism

[Modules complete in this genome]
  UDP-Glc biosynthesis, Glc => UDP-Glc (M00549)
  UDP-GlcNAc biosynthesis, eukaryotes, Fru-6P => UDP-GlcNAc (M00892)
  UDP-Xyl/L-Ara biosynthesis, UDP-Glc => UDP-Xyl => UDP-L-Ala (M00997)
  UDP-GlcA/GalA biosynthesis, UDP-Glc => UDP-GlcA => UDP-GalA (M00999)
  UDP-Galf biosynthesis, UDP-Glc => UDP-Galf (M01004)
  UDP-GlcNAc biosynthesis, GlcNAc => UDP-GlcNAc (M01003)
